Fatty acid degradation - Paenibacillus albicereus
KEGG pathway palr00071
Organism: Paenibacillus albicereus (Prokaryotes > Bacteria > Bacilli > Paenibacillus)
Projected from a reference pathway through KEGG orthologs, so not all of it need apply to this organism.
Class: Metabolism > Lipid metabolism

Reactions:
* (S)-3-Hydroxyhexadecanoyl-CoA <=> 3-Oxopalmitoyl-CoA. (S)-3-Hydroxyhexadecanoyl-CoA + NAD+ <=> 3-Oxopalmitoyl-CoA + NADH + H+ (R04737, EC 1.1.1.35). Catalysed by 3-hydroxyacyl-CoA dehydrogenase: HGI30_11550.
* 3-Oxopalmitoyl-CoA <=> Tetradecanoyl-CoA + Acetyl-CoA. Tetradecanoyl-CoA + Acetyl-CoA <=> CoA + 3-Oxopalmitoyl-CoA (R03991, EC 2.3.1.16). Catalysed by acetyl-CoA acyltransferase: HGI30_11545.
* (S)-3-Hydroxytetradecanoyl-CoA <=> 3-Oxotetradecanoyl-CoA. (S)-3-Hydroxytetradecanoyl-CoA + NAD+ <=> 3-Oxotetradecanoyl-CoA + NADH (R04739, EC 1.1.1.35). Catalysed by 3-hydroxyacyl-CoA dehydrogenase: HGI30_11550.
* 3-Oxotetradecanoyl-CoA <=> Lauroyl-CoA + Acetyl-CoA. Lauroyl-CoA + Acetyl-CoA <=> CoA + 3-Oxotetradecanoyl-CoA (R03858, EC 2.3.1.16). Catalysed by acetyl-CoA acyltransferase: HGI30_11545.
* (S)-3-Hydroxydodecanoyl-CoA <=> 3-Oxododecanoyl-CoA. (S)-3-Hydroxydodecanoyl-CoA + NAD+ <=> 3-Oxododecanoyl-CoA + NADH + H+ (R04741, EC 1.1.1.35). Catalysed by 3-hydroxyacyl-CoA dehydrogenase: HGI30_11550.
* 3-Oxododecanoyl-CoA <=> Decanoyl-CoA + Acetyl-CoA. Decanoyl-CoA + Acetyl-CoA <=> CoA + 3-Oxododecanoyl-CoA (R04742, EC 2.3.1.16). Catalysed by acetyl-CoA acyltransferase: HGI30_11545.
* (S)-Hydroxydecanoyl-CoA <=> 3-Oxodecanoyl-CoA. (S)-Hydroxydecanoyl-CoA + NAD+ <=> 3-Oxodecanoyl-CoA + NADH + H+ (R04743, EC 1.1.1.35). Catalysed by 3-hydroxyacyl-CoA dehydrogenase: HGI30_11550.
* 3-Oxodecanoyl-CoA <=> Octanoyl-CoA + Acetyl-CoA. Octanoyl-CoA + Acetyl-CoA <=> CoA + 3-Oxodecanoyl-CoA (R03778, EC 2.3.1.16). Catalysed by acetyl-CoA acyltransferase: HGI30_11545.
* (S)-3-Hydroxyoctanoyl-CoA <=> 3-Oxooctanoyl-CoA. (S)-3-Hydroxyoctanoyl-CoA + NAD+ <=> 3-Oxooctanoyl-CoA + NADH + H+ (R04745, EC 1.1.1.35). Catalysed by 3-hydroxyacyl-CoA dehydrogenase: HGI30_11550.
* 3-Oxooctanoyl-CoA <=> Hexanoyl-CoA + Acetyl-CoA. Hexanoyl-CoA + Acetyl-CoA <=> CoA + 3-Oxooctanoyl-CoA (R04747, EC 2.3.1.16). Catalysed by acetyl-CoA acyltransferase: HGI30_11545.
* (S)-Hydroxyhexanoyl-CoA <=> 3-Oxohexanoyl-CoA. (S)-Hydroxyhexanoyl-CoA + NAD+ <=> 3-Oxohexanoyl-CoA + NADH + H+ (R04748, EC 1.1.1.35). Catalysed by 3-hydroxyacyl-CoA dehydrogenase: HGI30_11550.
* 3-Oxohexanoyl-CoA <=> Butanoyl-CoA + Acetyl-CoA. Acetyl-CoA + Butanoyl-CoA <=> CoA + 3-Oxohexanoyl-CoA (R01177, EC 2.3.1.16, 2.3.1.9). Catalysed by acetyl-CoA C-acetyltransferase: HGI30_00805; acetyl-CoA acyltransferase: HGI30_11545.
* (S)-3-Hydroxybutanoyl-CoA <=> Acetoacetyl-CoA. (S)-3-Hydroxybutanoyl-CoA + NAD+ <=> Acetoacetyl-CoA + NADH + H+ (R01975, EC 1.1.1.35). Catalysed by 3-hydroxyacyl-CoA dehydrogenase: HGI30_11550.
* Acetoacetyl-CoA <=> Acetyl-CoA. 2 Acetyl-CoA <=> CoA + Acetoacetyl-CoA (R00238, EC 2.3.1.16, 2.3.1.9). Catalysed by acetyl-CoA C-acetyltransferase: HGI30_00805; acetyl-CoA acyltransferase: HGI30_11545.
* Hexadecanoic acid <=> Palmitoyl-CoA. ATP + Hexadecanoic acid + CoA <=> AMP + Palmitoyl-CoA + Diphosphate (R01280, EC 6.2.1.3). Catalysed by long-chain-fatty-acid---CoA ligase: HGI30_03505, HGI30_11535.
* Primary alcohol <=> Aldehyde. Primary alcohol + NAD+ <=> Aldehyde + NADH + H+ (R00623, EC 1.1.1.1). Catalysed by acetaldehyde dehydrogenase / alcohol dehydrogenase: adhE (HGI30_04855).

Modules complete in this genome:
* beta-Oxidation, acyl-CoA synthesis (M00086)
